One subsystem of AGORA2 Eubacterium limosum DSM 20543, a genome-scale metabolic model of Eubacterium limosum DSM 20543, version 2.01: 9 reactions and 10 genes.

reaction | equation | compartment | EC | gene rule | PMID
N-Acetylglucosamine-6-Phosphate Deacetylase | N-acetyl-D-glucosamine 6-phosphate(2-) + H2O => Acetate + D-Glucosamine 6-phosphate | cytosol | 3.5.1.25 | nagA | -
Hexosaminidase | N,N-diacetylchitobiose + H2O <=> 2 N-acetyl-D-glucosamine | cytosol | 3.2.1.52 | B2M23_RS06790 | -
Glutamine-Fructose-6-Phosphate Transaminase | D-Fructose 6-phosphate + L-glutamine => D-Glucosamine 6-phosphate + L-glutamate | cytosol | 2.6.1.16 | glmS | -
UDP-N-Acetylglucosamine Diphosphorylase | N-Acetyl-D-glucosamine 1-phosphate + H+ + UTP => Diphosphate + UDP-N-acetyl-alpha-D-glucosamine(2-) | cytosol | 2.7.7.23 | glmU and glmU | -
UDP-N-acetylglucosamine 2-epimerase | UDP-N-acetyl-alpha-D-glucosamine(2-) <=> UDP-N-acetyl-D-mannosamine | cytosol | 5.1.3.14 | wecB or wecB | -
beta-1,4-N-acetylmannosaminyltransferase | UDP-N-acetyl-D-mannosamine + Undecaprenyl diphospho N-acetyl-glucosamine <=> N-Acetyl-beta-D-mannosaminyl-1,4-N-acetyl-D- glucosaminyldiphosphoundecaprenol + H+ + UDP | cytosol | 2.4.1.187 | - | -
UDP-N-acetyl-D-glucosamine 2-epimerase (Hydrolysis) | H2O + UDP-N-acetyl-alpha-D-glucosamine(2-) <=> N-acetyl-D-mannosamine + H+ + UDP | cytosol | 3.2.1.183, 5.1.3.14, 5.1.3.7 | wecB or wecB | -
UDP-N-Acetylglucosamine 4-Epimerase | UDP-N-acetyl-alpha-D-glucosamine(2-) <=> UDP-N-acetyl-D-galactosamine(2-) | cytosol | 5.1.3.7 | galE or B2M23_RS16740 or galE or B2M23_RS15705 or B2M23_RS18720 | -
UDP-N-acetylglucosamine 1-carboxyvinyltransferase (EC 2.5.1.7) | Phosphoenolpyruvate + UDP-N-acetyl-alpha-D-glucosamine(2-) <=> phosphate + UDP-N-acetyl-3-O-(1-carboxyvinyl)-D-glucosamine | cytosol | 2.5.1.7 | B2M23_RS03930 | -

Subsystem: Aminosugar metabolism